L-histidine degradation into L-glutamate in Nocardioides mangrovicus

Class: Amino-acid degradation. Proteins placed by automatic annotation (unreviewed entries).

Sub-pathway: N-formimidoyl-L-glutamate from L-histidine
Step 1 of 3: histidine ammonia-lyase (EC 4.3.1.3). Genes: hutH (D9V37_17390, A0A3L8NZ03)
  L-histidine = trans-urocanate + NH4(+) [RHEA:21232]
Step 2 of 3: urocanate hydratase (EC 4.2.1.49). Genes: hutU (D9V37_17385, A0A3L8NYZ9)
  4-imidazolone-5-propanoate = trans-urocanate + H2O [RHEA:13101]
Step 3 of 3: imidazolonepropionase (EC 3.5.2.7). Genes: hutI (D9V37_17310, A0A3L8NXF6)
  4-imidazolone-5-propanoate + H2O = N-formimidoyl-L-glutamate [RHEA:23660]
